Neuroactive ligand-receptor interaction - Piliocolobus tephrosceles (Ugandan red Colobus)
KEGG pathway pteh04080
Organism: Piliocolobus tephrosceles (Ugandan red Colobus) (Eukaryotes > Animals > Mammals > Primates)
The steps and any description are KEGG's general ones. This genome's genes are matched to them by orthology.
Class: Environmental Information Processing > Signaling molecules and interaction

[Interactions and regulation (reference wiring, genes placed by orthology)]
  Key: -> activation, -| inhibition, => induced expression, =| repressed expression, --- binding, -+- dissociation, ..> indirect effect, -/- lost interaction, ... state change.
  Acetylcholine -> CHRM1 group (CHRM1, CHRM2, CHRM3, CHRM4, CHRM5)
  L-Adrenaline/L-Noradrenaline -> ADRA1A group (ADRA1A, ADRA1B, ADRA1D, ADRA2A, ADRA2B, ADRA2C, ADRB1, ADRB2, ADRB3)
  Dopamine -> DRD1 group (DRD1, DRD2, DRD3, DRD4, DRD5)
  GHRL -> GHSR
  KISS1 -> KISS1R
  POMC -> MC2R/MC3R/MC4R
  PRSS2 group (PRSS2, F2, PLG, CTSG, GZMA, 111521537 [PRSS1_2_3], 111535550 [PRSS1_2_3]) -> F2R group (F2R, F2RL1, F2RL2, F2RL3)
  UTS2/UTS2B -> UTS2R
  Anandamide/2-Arachidonoylglycerol -> CNR1/CNR2
  2-Acetyl-1-alkyl-sn-glycero-3-phosphocholine -> PTAFR
  CALCB group (CALCB, ADM, ADM2, IAPP, 111555059 [CALC]) -> CALCR/CALCRL
  CRH group (CRH, UCN, UCN3, UCN2) -> CRHR1/CRHR2
  Calcitonin -> CALCR/CALCRL
  SLURP1 group (SLURP1, SLURP2, LYPD6, LYPD6B, LYNX1) -> CHRNA1 group (CHRNA1, CHRNA2, CHRNA3, CHRNA4, CHRNA5, CHRNA6, CHRNA7, CHRNA9, CHRNA10, CHRNB1, CHRNB2, CHRNB3, CHRNB4, CHRND, CHRNE, CHRNG)
  N-Acetylaspartylglutamate -> GRIN1 group (GRIN1, GRIN2A, GRIN2B, GRIN2C, GRIN2D, GRIN3A, GRIN3B)
  4-Aminobutanoate -> GABRA5 group (GABRA5, GABRA3, GABRA6, GABRA1, GABRA2, GABRA4, GABRB3, GABRB2, GABRB1, GABRD, GABRE, GABRG3, GABRG1, GABRG2, GABRP, GABRR1, GABRR2, GABRR3, GABRQ)
  Acetylcholine -> CHRNA1 group
  Serotonin -> HTR1E group (HTR1E, HTR1A, HTR1F, HTR1D, HTR1B, HTR2A, HTR2B, HTR2C, HTR4, HTR5A, HTR6, HTR7)
  Histamine -> HRH1 group (HRH1, HRH2, HRH3, HRH4)
  Tyramine/Tryptamine/Octopamine -> TAAR9 group (TAAR9, TAAR6, TAAR1, TAAR5)
  MLN -> MLNR
  NMU/NMS -> NMUR1/NMUR2
  NPFF/NPVF -> NPFFR1/NPFFR2
  PRLH -> PRLHR
  PMCH -> MCHR1/MCHR2
  TRH -> TRHR
  GCG -> GCGR
  GCG -> GLP1R/GLP2R
  ATP/UTP/ADP -> P2RX1 group (P2RX1, P2RX2, P2RX3, P2RX4, P2RX5, P2RX7, P2RX6)
  L-Glutamate -> GRIA1 group (GRIA1, GRIA2, GRIA3, GRIA4, GRIK1, GRIK2, GRIK3, GRIK4, GRIK5, GRID1, GRID2, GRIN1, GRIN2A, GRIN2B, GRIN2C, GRIN2D, GRIN3A, GRIN3B)
  L-Aspartate -> GRIA1 group
  L-Cysteate -> GRIA1 group
  L-Homocysteic acid -> GRIA1 group
  APELA -> APLNR
  AGT -> AGTR1/AGTR2
  APLN -> APLNR
  NPY group (NPY, PYY, PPY, 111520762 [PYY]) -> NPY1R group (NPY1R, NPY2R, NPY4R2, NPY5R, GPR83, 111527481 [NPY6R])
  NPB -> NPBWR1/NPBWR2
  NPS -> NPSR1
  FSHB/CGA -> FSHR
  CGA -> LHCGR
  TSHB/CGA -> TSHR
  GPHA2/GPHB5 -> TSHR
  Melatonin -> MTNR1A/MTNR1B/GPR50
  1-Acyl-sn-glycerol 3-phosphate -> LPAR4 group (LPAR4, LPAR1, LPAR2, LPAR3)
  GHRH -> GHRHR
  PTH/PTH2 -> PTH1R/PTH2R
  ADCYAP1 -> ADCYAP1R1
  Glycine -> GLRA1 group (GLRA1, GLRA2, GLRA3, GLRB)
  beta-Alanine -> GLRA1 group
  Taurine -> GLRA1 group
  N-Arachidonyldopamine -> TRPV1
  GRP -> NMBR/GRPR/BRS3
  KNG1 -> BDKRB1/BDKRB2
  C3 -> C3AR1
  Bombesin -> NMBR/GRPR/BRS3
  NTS -> NTSR1/NTSR2
  POMC/PDYN -> OPRD1 group (OPRD1, OPRK1, OPRM1, OPRL1)
  Morphine -> OPRD1 group
  Endomorphin-1/Endomorphin-2 -> OPRD1 group
  Prostaglandin D2 -> PTGDR
  Prostaglandin E2 -> PTGER1 group (PTGER1, PTGER2, PTGER3, PTGER4)
  Sphingosine 1-phosphate/Sphinganine 1-phosphate -> S1PR1 group (S1PR1, S1PR3, S1PR2, S1PR4, S1PR5)
  Leukotriene B4 -> LTB4R
  SCT -> SCTR
  VIP -> VIPR1
  N-Oleoyldopamine -> TRPV1
  Anandamide -> TRPV1
  Porphyrin -> TSPO2/TSPO
  Palmitoylethanolamide -> TRPV1
  C5 -> C5AR1
  CCK -> CCKAR/CCKBR
  Lipoxin A4 -> FPR1/FPR2
  SST/CORT -> SSTR1 group (SSTR1, SSTR2, SSTR3, SSTR4, SSTR5)
  HCRT -> HCRTR1/HCRTR2
  Prostaglandin F2alpha -> PTGFR
  Prostaglandin I2 -> PTGIR
  Thromboxane A2 -> TBXA2R
  AGT -> MAS1
  RLN3 group (RLN3, INSL3, INSL5, 111543408 [RLN1_2]) -> RXFP1 group (RXFP1, RXFP2, RXFP3, RXFP4)
  L-Glutamate/L-Aspartate/L-Cysteate -> GRM1 group (GRM1, GRM2, GRM3, GRM4, GRM5, GRM6, GRM7, GRM8)
  111532246 [GH] group (111532246 [GH], 111532415 [GH], 111532431 [GH], 111533513 [GH], 113224568 [GH], 113224570 [GH], 113224571 [GH], 113224572 [GH]) -> GHR
  Cortisol -> NR3C1
  Triiodothyronine/Thyroxine -> THRA/THRB
  EDN1/EDN2/EDN3 -> EDNRA/EDNRB
  GAL -> GALR1/GALR2/GALR3
  SPX -> GALR1/GALR2/GALR3
  TAC1/TAC4/111536555 [TAC4] -> TACR1
  TAC1 -> TACR2
  TAC3 -> TACR3
  Adenosine -> ADORA1 group (ADORA1, ADORA2A, ADORA2B, 111526446 [ADORA2B])
  ATP/UTP/ADP -> P2RY2 group (P2RY2, P2RY1, P2RY4, P2RY6, LPAR6, P2RY10, LPAR4, P2RY14, P2RY8, P2RY11, P2RY13)
  Leukotriene C4/Leukotriene D4/Leukotriene E4 -> CYSLTR1/CYSLTR2
  4-Aminobutanoate -> GABBR1/GABBR2/GPR156
  LEP -> 111541305 [LEPR]/113222658 [LEPR]
  PRL -> PRLR
  Progesterone -> PGRMC1/PGRMC2
  Progesterone -> PAQR9
  Progesterone -> PGRMC1/PGRMC2

[Genes]
  PRSS2 (111521483): trypsin-2 isoform X1 [K01312; EC 3.4.21.4]
  111521537: trypsin-like isoform X1 [K01312; EC 3.4.21.4]
  111535550: trypsin-1 isoform X1 [K01312; EC 3.4.21.4]
  F2 (111544903): prothrombin [K01313; EC 3.4.21.5]
  PLG (111550287): plasminogen [K01315; EC 3.4.21.7]
  CTSG (111552914): cathepsin G [K01319; EC 3.4.21.20]
  GZMA (111541639): granzyme A [K01352; EC 3.4.21.78]
  KNG1 (111544258): kininogen-1 isoform X1 [K03898]
  F2R (111529547): proteinase-activated receptor 1 isoform X1 [K03914]
  BDKRB1 (111538274): B1 bradykinin receptor [K03915]
  BDKRB2 (111538273): B2 bradykinin receptor [K03916]
  C3 (111522637): complement C3 [K03990]
  C5 (111550334): complement C5 [K03994]
  C3AR1 (111526620): C3a anaphylatoxin chemotactic receptor [K04009]
  C5AR1 (111556087): C5a anaphylatoxin chemotactic receptor 1 [K04010]
  CHRM1 (111522344): muscarinic acetylcholine receptor M1 [K04129]
  CHRM2 (111524771): muscarinic acetylcholine receptor M2 [K04130]
  CHRM3 (111545229): muscarinic acetylcholine receptor M3 [K04131]
  CHRM4 (111544991): muscarinic acetylcholine receptor M4 [K04132]
  CHRM5 (111554580): muscarinic acetylcholine receptor M5 [K04133]
  ADRA1A (111545775): adrenergic receptor alpha-1A [K04135]
  ADRA1B (111547133): adrenergic receptor alpha-1B [K04136]
  ADRA1D (111546518): adrenergic receptor alpha-1D [K04137]
  ADRA2A (111538895): adrenergic receptor alpha-2A [K04138]
  ADRA2B (111542131): adrenergic receptor alpha-2B [K04139]
  ADRA2C (111539101): adrenergic receptor alpha-2C [K04140]
  ADRB1 (111538914): adrenergic receptor beta-1 [K04141]
  ADRB2 (111552618): adrenergic receptor beta-2 [K04142]
  ADRB3 (111544199): adrenergic receptor beta-3 [K04143]
  DRD1 (111521576): D(1A) dopamine receptor [K04144]
  DRD2 (111539997): dopamine receptor D2 [K04145]
  DRD3 (111541871): dopamine receptor D3 [K04146]
  DRD4 (111533362): dopamine receptor D4 [K04147]
  HRH1 (111546922): histamine receptor H1 [K04149]
  HRH2 (111521623): histamine receptor H2 [K04150]
  HRH3 (111520519): histamine receptor H3 [K04151]
  HRH4 (111539622): histamine receptor H4 [K04152]
  HTR1E (111538014): 5-hydroxytryptamine receptor 1 [K04153]
  HTR1A (111541537): 5-hydroxytryptamine receptor 1 [K04153]
  HTR1F (111545115): 5-hydroxytryptamine receptor 1 [K04153]
  HTR1D (111547490): 5-hydroxytryptamine receptor 1 [K04153]
  HTR1B (111549914): 5-hydroxytryptamine receptor 1 [K04153]
  HTR2A (111523074): 5-hydroxytryptamine receptor 2 [K04157]
  HTR2B (111527506): 5-hydroxytryptamine receptor 2 [K04157]
  HTR2C (111536645): 5-hydroxytryptamine receptor 2 [K04157]
  HTR4 (111552688): 5-hydroxytryptamine receptor 4 [K04160]
  HTR5A (111551429): 5-hydroxytryptamine receptor 5 [K04161]
  HTR6 (111547738): 5-hydroxytryptamine receptor 6 [K04162]
  HTR7 (111552155): 5-hydroxytryptamine receptor 7 [K04163]
  AGTR1 (111544725): type-1 angiotensin II receptor isoform X1 [K04166]
  AGTR2 (111536097): angiotensin II receptor type 2 [K04167]
  NMBR (111523129): neuromedin B receptor [K04168]
  GRPR (111531728): gastrin-releasing peptide receptor [K04169]
  BRS3 (111531501): bombesin receptor subtype-3 [K04170]
  FPR1 (111520173): formyl peptide receptor 1 [K04172]
  FPR2 (111520172): formyl peptide receptor-like [K04173]
  APLNR (111544876): apelin receptor [K04174]
  CCKAR (111549865): cholecystokinin A receptor [K04194]
  CCKBR (111524689): cholecystokinin B receptor [K04195]
  EDNRA (111552862): endothelin receptor type A [K04197]
  EDNRB (111522140): endothelin receptor type B [K04198]
  MC2R (111553619): adrenocorticotropic hormone receptor [K04200]
  MC3R (111524386): melanocortin 3 receptor [K04201]
  MC4R (111546873): melanocortin 4 receptor [K04202]
  NPY1R (111553551): neuropeptide Y receptor type 1 [K04204]
  NPY2R (111552267): neuropeptide Y receptor type 2 [K04205]
  NPY4R2 (111551958): neuropeptide Y receptor type 4 [K04206]
  NPY5R (111552356): neuropeptide Y receptor type 5 [K04207]
  111527481: neuropeptide Y receptor type 6 [K04208]
  GPR83 (111551635): G protein-coupled receptor 83 [K04210]
  NTSR1 (111520529): neurotensin receptor 1 [K04211]
  NTSR2 (111531287): neurotensin receptor 2 [K04212]
  OPRD1 (111547606): delta-type opioid receptor [K04213]
  OPRK1 (111521081): kappa-type opioid receptor [K04214]
  OPRM1 (111538607): mu-type opioid receptor [K04215]
  OPRL1 (111520470): nociceptin receptor [K04216]
  SSTR1 (111524474): somatostatin receptor 1 [K04217]
  SSTR2 (111542470): somatostatin receptor 2 [K04218]
  SSTR3 (111549149): somatostatin receptor 3 [K04219]
  SSTR4 (111526265): somatostatin receptor 4 [K04220]
  SSTR5 (111524173): somatostatin receptor 5 [K04221]
  TACR1 (111523425): tachykinin receptor 1 [K04222]
  TACR2 (111537904): tachykinin receptor 2 [K04223]
  TACR3 (111547952): tachykinin receptor 3 [K04224]
  AVPR1A (111551239): arginine vasopressin receptor 1A [K04226]
  AVPR1B (111522815): arginine vasopressin receptor 1B [K04227]
  AVPR2 (111534061): arginine vasopressin receptor 2 [K04228]
  OXTR (111546898): oxytocin receptor [K04229]
  GALR1 (111551006): galanin receptor 1 [K04230]
  GALR2 (111542396): galanin receptor 2 [K04231]
  GALR3 (111548857): galanin receptor 3 [K04232]
  F2RL1 (111544499): coagulation factor II (thrombin) receptor-like 1 [K04234]
  F2RL2 (111529552): proteinase-activated receptor 3 [K04235]
  F2RL3 (111554372): proteinase-activated receptor 4 [K04236]
  HCRTR1 (111547574): hypocretin (orexin) receptor 1 [K04238]
  HCRTR2 (111549807): hypocretin (orexin) receptor 2 [K04239]
  NPFFR1 (111537978): neuropeptide FF receptor 1 [K04240]
  UTS2R (111527659): urotensin 2 receptor [K04241]
  FSHR (111550444): follicle-stimulating hormone receptor isoform X1 [K04247]
  LHCGR (111550407): lutropin-choriogonadotropic hormone receptor [K04248]
  TSHR (111521619): thyrotropin receptor [K04249]
  PTGER1 (111554338): prostaglandin E receptor 1 [K04258]
  PTGER2 (111549502): prostaglandin E receptor 2 [K04259]
  PTGER3 (111540884): prostaglandin E receptor 3 [K04260]
  PTGER4 (111545493): prostaglandin E receptor 4 [K04261]
  PTGFR (111539609): prostaglandin F receptor [K04262]
  PTGIR (111520113): prostacyclin receptor [K04263]
  TBXA2R (111532922): thromboxane A2 receptor [K04264]
  ADORA1 (111522788): adenosine receptor A1 [K04265]
  ADORA2A (111530551): adenosine receptor A2a [K04266]
  111526446: adenosine receptor A2b [K04267]
  ADORA2B (113225159): adenosine receptor A2b [K04267]
  P2RY2 (111540875): P2Y purinoceptor 2 [K04269]
  P2RY1 (111555786): P2Y purinoceptor 1 [K04270]
  P2RY4 (111536100): P2Y purinoceptor 4 [K04271]
  P2RY6 (111540874): P2Y purinoceptor 6 [K04272]
  LPAR6 (111523079): lysophosphatidic acid receptor 6 [K04273]
  P2RY10 (111532757): P2Y purinoceptor 10 [K04274]
  LPAR4 (111536060): lysophosphatidic acid receptor 4 [K04275]
  CNR1 (111538018): cannabinoid receptor 1 [K04277]
  CNR2 (111547692): cannabinoid receptor 2 [K04278]
  PTAFR (111547611): platelet-activating factor receptor [K04279]
  111531388: gonadotropin-releasing hormone receptor [K04280]
  GNRHR (111555805): gonadotropin-releasing hormone receptor [K04280]
  TRHR (111550014): thyrotropin-releasing hormone receptor [K04282]
  GHSR (111543524): growth hormone secretagogue receptor [K04284]
  MTNR1A (111548519): melatonin receptor type 1A [K04285]
  MTNR1B (111540700): melatonin receptor type 1B [K04286]
  GPR50 (111536018): G protein-coupled receptor 50 [K04287]
  S1PR1 (111525753): sphingosine 1-phosphate receptor 1 [K04288]
  LPAR1 (111535768): lysophosphatidic acid receptor 1 isoform X1 [K04289]
  S1PR3 (111527970): sphingosine 1-phosphate receptor 3 [K04290]
  LPAR2 (111554350): lysophosphatidic acid receptor 2 [K04291]
  S1PR2 (111527764): sphingosine 1-phosphate receptor 2 [K04292]
  S1PR4 (111520689): sphingosine 1-phosphate receptor 4 [K04293]
  LPAR3 (111539505): lysophosphatidic acid receptor 3 isoform X1 [K04294]
  S1PR5 (111527734): sphingosine 1-phosphate receptor 5 [K04295]
  LTB4R (111552880): leukotriene B4 receptor 1 [K04296]
  P2RY14 (111555783): P2Y purinoceptor 14 [K04299]
  MAS1 (111547250): proto-oncogene Mas [K04303]
  RXFP1 (111552293): relaxin family peptide receptor 1 [K04306]
  RXFP2 (111540401): relaxin family peptide receptor 2 [K04307]
  PRLHR (111550820): prolactin releasing hormone receptor [K04314]
  MCHR1 (111548974): melanin-concentrating hormone receptor 1 [K04320]
  CYSLTR1 (111536052): cysteinyl leukotriene receptor 1 [K04322]
  CYSLTR2 (111523030): cysteinyl leukotriene receptor 2 [K04323]
  PTGDR (111549466): prostaglandin D2 receptor [K04332]
  CALCR (111552458): calcitonin receptor [K04576]
  CALCRL (111542817): calcitonin receptor-like [K04577]
  CRHR1 (111529275): corticotropin-releasing factor receptor 1 isoform X1 [K04578]
  CRHR2 (111523626): corticotropin-releasing factor receptor 2 isoform X1 [K04579]
  GLP1R (111543174): glucagon-like peptide 1 receptor [K04581]
  GLP2R (111525469): glucagon-like peptide 2 receptor [K04582]
  GCGR (111542566): glucagon receptor [K04583]
  GHRHR (111522213): growth hormone releasing hormone receptor [K04584]
  PTH1R (111555507): parathyroid hormone receptor 1 [K04585]
  PTH2R (111545951): parathyroid hormone receptor 2 [K04586]
  ADCYAP1R1 (111522207): pituitary adenylate cyclase-activating polypeptide type I receptor [K04587]
  SCTR (111521679): secretin receptor [K04588]
  VIPR1 (111555494): vasoactive intestinal peptide receptor 1 [K04589]
  GRM1 (111528139): metabotropic glutamate receptor 1 isoform X1 [K04603]
  GRM5 (111540751): metabotropic glutamate receptor 5 [K04604]
  GRM2 (111528781): metabotropic glutamate receptor 2 [K04605]
  GRM3 (111552435): metabotropic glutamate receptor 3 [K04606]
  GRM4 (111542932): metabotropic glutamate receptor 4 [K04607]
  GRM6 (111527440): metabotropic glutamate receptor 6 [K04608]
  GRM7 (111546965): metabotropic glutamate receptor 7 [K04609]
  GRM8 (111550184): metabotropic glutamate receptor 8 [K04610]
  GABBR1 (111525923): gamma-aminobutyric acid type B receptor [K04615]
  GABBR2 (111536524): gamma-aminobutyric acid type B receptor [K04615]
  GPR156 (111543899): gamma-aminobutyric acid type B receptor-like [K04617]
  CHRNA1 (111522173): acetylcholine receptor subunit alpha isoform X1 [K04803]
  CHRNA2 (111545733): neuronal acetylcholine receptor subunit alpha-2 isoform X1 [K04804]
  CHRNA3 (111528848): neuronal acetylcholine receptor subunit alpha-3 [K04805]
  CHRNA4 (111520498): neuronal acetylcholine receptor subunit alpha-4 isoform X2 [K04806]
  CHRNA5 (111528849): neuronal acetylcholine receptor subunit alpha-5 isoform X1 [K04807]
  CHRNA6 (111544087): neuronal acetylcholine receptor subunit alpha-6 isoform X1 [K04808]
  CHRNA7 (111528821): neuronal acetylcholine receptor subunit alpha-7 isoform X1 [K04809]
  CHRNA9 (111550937): neuronal acetylcholine receptor subunit alpha-9 [K04810]
  CHRNA10 (111540907): neuronal acetylcholine receptor subunit alpha-10 isoform X1 [K04811]
  CHRNB1 (111527079): acetylcholine receptor subunit beta [K04812]
  CHRNB2 (111543725): neuronal acetylcholine receptor subunit beta-2 [K04813]
  CHRNB3 (111544183): neuronal acetylcholine receptor subunit beta-3 [K04814]
  CHRNB4 (111528851): neuronal acetylcholine receptor subunit beta-4 [K04815]
  CHRND (111523762): acetylcholine receptor subunit delta isoform X1 [K04816]
  CHRNE (111521252): acetylcholine receptor subunit epsilon [K04817]
  CHRNG (111523737): acetylcholine receptor subunit gamma [K04818]
  TAAR9 (111554983): trace amine associated receptor [K05051]
  TAAR6 (111554984): trace amine associated receptor [K05051]
  TAAR1 (111554985): trace amine associated receptor [K05051]
  TAAR5 (111554986): trace amine associated receptor [K05051]
  NMUR1 (111527548): neuromedin U receptor 1 [K05052]
  NMUR2 (111552704): neuromedin U receptor 2 [K05053]
  MCHR2 (111538449): melanin-concentrating hormone receptor 2 [K05054]
  111541305: leptin receptor [K05062]
  113222658: leptin receptor-like [K05062]
  GHR (111545572): growth hormone receptor isoform X1 [K05080]
  PRLR (111545527): prolactin receptor isoform X1 [K05081]
  GABRA5 (111525116): gamma-aminobutyric acid receptor subunit alpha-5 [K05175]
  GABRA3 (111536014): gamma-aminobutyric acid receptor subunit alpha-3 [K05175]
  GABRA6 (111547128): gamma-aminobutyric acid receptor subunit alpha-6 isoform X2 [K05175]
  GABRA1 (111547189): gamma-aminobutyric acid receptor subunit alpha-1 [K05175]
  GABRA2 (111550846): gamma-aminobutyric acid receptor subunit alpha-2 isoform X1 [K05175]
  GABRA4 (111550897): gamma-aminobutyric acid receptor subunit alpha-4 isoform X1 [K05175]
  GABRB3 (111525125): gamma-aminobutyric acid receptor subunit beta-3 [K05181]
  GABRB2 (111547132): gamma-aminobutyric acid receptor subunit beta-2 isoform X1 [K05181]
  GABRB1 (111550895): gamma-aminobutyric acid receptor subunit beta-1 isoform X1 [K05181]
  GABRD (111544667): gamma-aminobutyric acid receptor subunit delta [K05184]
  GABRE (111536006): gamma-aminobutyric acid receptor subunit epsilon [K05185]
  GABRG3 (111525119): gamma-aminobutyric acid receptor subunit gamma-3 [K05186]
  GABRG1 (111530941): gamma-aminobutyric acid receptor subunit gamma-1 isoform X1 [K05186]
  GABRG2 (111547190): gamma-aminobutyric acid receptor subunit gamma-2 isoform X1 [K05186]
  GABRP (111547129): gamma-aminobutyric acid receptor subunit pi [K05189]
  GABRR1 (111538073): gamma-aminobutyric acid receptor subunit rho-1 isoform X1 [K05190]
  GABRR2 (111538074): gamma-aminobutyric acid receptor subunit rho-2 [K05190]
  GABRR3 (111545154): gamma-aminobutyric acid receptor subunit rho-3 [K05190]
  GABRQ (111536002): gamma-aminobutyric acid receptor subunit theta [K05192]
  GLRA1 (111552671): glycine receptor subunit alpha-1 isoform X1 [K05193]
  GLRA2 (111531693): glycine receptor subunit alpha-2 isoform X1 [K05194]
  GLRA3 (111552499): glycine receptor subunit alpha-3 isoform X1 [K05195]
  GLRB (111552275): glycine receptor subunit beta isoform X1 [K05196]
  GRIA1 (111552681): glutamate receptor 1 [K05197]
  GRIA2 (111553388): glutamate receptor 2 isoform X2 [K05198]
  GRIA3 (111536046): glutamate receptor 3 isoform X1 [K05199]
  GRIA4 (111540088): glutamate receptor 4 isoform X1 [K05200]
  GRIK1 (111524938): glutamate receptor ionotropic, kainate 1 isoform X1 [K05201]
  GRIK2 (111538453): glutamate receptor ionotropic, kainate 2 isoform X1 [K05202]
  GRIK3 (111529586): glutamate receptor ionotropic, kainate 3 [K05203]
  GRIK4 (111540255): glutamate receptor ionotropic, kainate 4 [K05204]
  GRIK5 (111554019): glutamate receptor ionotropic, kainate 5 isoform X1 [K05205]
  GRID1 (111551987): glutamate receptor ionotropic, delta-1 [K05206]
  GRID2 (111528680): glutamate receptor ionotropic, delta-2 isoform X1 [K05207]
  GRIN1 (111553102): glutamate receptor ionotropic, NMDA 1 isoform X1 [K05208]
  GRIN2A (111551718): glutamate receptor ionotropic, NMDA 2A isoform X1 [K05209]
  GRIN2B (111552106): glutamate receptor ionotropic, NMDA 2B [K05210]
  GRIN2C (111542444): glutamate receptor ionotropic, NMDA 2C [K05211]
  GRIN2D (111520094): glutamate receptor ionotropic, NMDA 2D [K05212]
  GRIN3A (111536207): glutamate receptor ionotropic, NMDA 3A [K05213]
  GRIN3B (111526784): glutamate receptor ionotropic, NMDA 3B [K05214]
  P2RX1 (111521358): P2X purinoceptor 1 [K05215]
  P2RX2 (111529821): P2X purinoceptor 2 isoform X3 [K05216]
  P2RX3 (111544873): P2X purinoceptor 3 [K05217]
  P2RX4 (111537851): P2X purinoceptor 4 isoform X1 [K05218]
  P2RX5 (111521333): P2X purinoceptor 5 isoform X1 [K05219]
  P2RX7 (111537841): P2X purinoceptor 7 isoform X1 [K05220]
  P2RX6 (111533668): P2X purinoceptor 6 isoform X1 [K05221]
  TRPV1 (111521354): transient receptor potential cation channel subfamily V member 1 [K05222]
  GRP (111546839): gastrin-releasing peptide [K05224]
  APLN (111531581): apelin [K05225]
  CCK (111555489): cholecystokinin [K05226]
  EDN3 (111555670): endothelin-3 [K05227]
  POMC (111554491): pro-opiomelanocortin [K05228]
  PMCH (111523712): pro-melanin-concentrating hormone [K05229]
  NPY (111551869): neuropeptide Y [K05232]
  111520762: peptide YY [K05233]
  PYY (111525781): peptide YY [K05233]
  PPY (111533735): pancreatic polypeptide [K05234]
  NTS (111537515): neurotensin [K05235]
  SST (111544272): somatostatin [K05237]
  CORT (111544658): cortistatin [K05238]
  TAC1 (111551081): tachykinin 1 [K05239]
  TAC3 (111541826): tachykinin 3 [K05240]
  111536555: tachykinin 4 [K05241]
  TAC4 (111537288): tachykinin 4 [K05241]
  GAL (111522349): galanin [K05244]
  HCRT (111537376): hypocretin (orexin) neuropeptide [K05246]
  NPFF (111541930): neuropeptide FF-amide peptide [K05247]
  UTS2 (111544543): urotensin 2 [K05248]
  NMU (111526491): neuromedin U [K05249]
  FSHB (111554706): follitropin subunit beta [K05250]
  TSHB (111549640): thyrotropin subunit beta [K05251]
  TRH (111542057): thyrotropin-releasing hormone [K05253]
  GHRL (111546930): ghrelin [K05254]
  CRH (111549267): corticoliberin [K05256]
  UCN3 (111554832): urocortin 2/3 [K05257]
  UCN2 (111555579): urocortin 2/3 [K05257]
  GIP (111537543): gastric inhibitory polypeptide [K05258]
  GCG (111546066): glucagon [K05259]
  GHRH (111553231): growth hormone-releasing hormone [K05260]
  PTH (111555068): parathyroid hormone [K05261]
  ADCYAP1 (111553592): pituitary adenylate cyclase-activating polypeptide [K05262]
  SCT (111520582): secretin [K05263]
  VIP (111538479): vasoactive intestinal peptide [K05264]
  MLN (111542931): motilin [K05265]
  MLNR (111523063): motilin receptor [K05266]
  NPB (111542289): preproneuropeptide B [K05267]
  NPBWR1 (111521069): neuropeptides B/W receptor 1 [K05268]
  PRLH (111553738): prolactin-releasing peptide [K05269]
  LEP (111550213): leptin [K05424]
  111532246: somatotropin-like [K05438]
  111532415: somatotropin-like [K05438]
  111532431: somatotropin-like [K05438]
  111533513: somatotropin isoform X1 [K05438]
  113224568: somatotropin-like [K05438]
  113224570: somatotropin-like [K05438]
  113224571: somatotropin-like [K05438]
  113224572: somatotropin-like [K05438]
  PRL (111541106): prolactin isoform X1 [K05439]
  THRA (111537458): thyroid hormone receptor alpha [K05547]
  TSPO2 (111543016): translocator protein [K05770]
  TSPO (111548918): translocator protein [K05770]
  NR3C1 (111523287): glucocorticoid receptor isoform X1 [K05771]
  DRD5 (111539006): dopamine receptor D5 [K05840]
  IAPP (111540646): islet amyloid polypeptide [K08039]
  THRB (111539465): thyroid hormone receptor beta isoform X1 [K08362]
  KISS1R (111534191): KISS1 receptor [K08374]
  NPFFR2 (111524940): neuropeptide FF receptor 2 [K08375]
  NPSR1 (111526136): neuropeptide S receptor [K08376]
  NPBWR2 (111520463): neuropeptides B/W receptor 2 [K08377]
  P2RY8 (111530248): P2Y purinoceptor 8 [K08386]
  P2RY11 (111527716): P2Y purinoceptor 11 [K08387]
  P2RY13 (111555780): P2Y purinoceptor 13 [K08388]
  RXFP3 (111534611): relaxin family peptide receptor 3 [K08397]
  RXFP4 (111533678): relaxin family peptide receptor 4 [K08398]
  CGA (111538053): glycoprotein hormones alpha chain [K08522]
  AGT (111533277): angiotensinogen [K09821]
  111555059: calcitonin [K12332]
  CALCB (111555096): calcitonin [K12332]
  ADM (111524688): adrenomedullin [K12333]
  PDYN (111548215): proenkephalin-B [K15840]
  EDN1 (111521783): endothelin-1 [K16366]
  EDN2 (111548829): endothelin-2 [K16367]
  PGRMC1 (111531452): membrane-associated progesterone receptor component 1 [K17278]
  PGRMC2 (111546259): membrane-associated progesterone receptor component 2 [K17278]
  111543408: relaxin 1/2 [K21998]
  INSL3 (111532169): insulin-like 3 [K21999]
  RLN3 (111523856): relaxin 3 [K22000]
  INSL5 (111539734): insulin-like 5 [K22001]
  KISS1 (111522802): metastasis-suppressor KiSS-1 [K23140]
  UCN (111554452): urocortin [K23142]
  PTH2 (111519966): tuberoinfundibular peptide of 39 residues [K23143]
  SLURP1 (111553358): secreted Ly-6/uPAR-related protein 1 [K23681]
  SLURP2 (111553364): secreted Ly-6/uPAR-related protein 2 [K23682]
  UTS2B (111544235): urotensin-2B [K24267]
  ADM2 (111534870): protein ADM2 [K25343]
  APELA (111552384): apelin receptor early endogenous ligand [K25355]
  LYPD6 (111546186): Ly-6/uPAR domain-containing protein 6 [K25367]
  LYPD6B (111546187): Ly-6/uPAR domain-containing protein 6B [K25368]
  LYNX1 (111553363): Ly-6/neurotoxin-like protein 1 [K25369]
  GPHA2 (111522312): glycoprotein hormone alpha-2 [K25483]
  GPHB5 (111554521): glycoprotein hormone beta-5 [K25484]
  NMS (111542186): neuromedin S [K25690]
  NPS (111550764): neuropeptide S [K25691]
  NPVF (111551815): pro-FMRFamide-related neuropeptide VF [K25692]
  SPX (111540568): spexin [K25694]
  PAQR9 (111544704): membrane progestin receptor epsilon [K26170]
  OGFR (111520527): opioid growth factor receptor [K27951]
  OGFRL1 (111528413): opioid growth factor receptor [K27951]
